Type X secretion system in Turicibacter H121

Genome GCF_001543345.1 (Erysipelotrichia); 1 of 6 orthologous groups present.

- ChiX, Type X secretion system peptidoglycan hydrolase component ChiX (COG6078): AT726_RS10550 (WP_237297088.1, 189 aa)
Not found in this genome: ChiW (COG6077), ChiY (COG6079), ChiZ (COG6080), LydA (COG6081), ZliS (COG3926)
